One subsystem of EMBL GEMs Planctomicrobium piriforme DSM 26348, a genome-scale metabolic model of Planctomicrobium piriforme DSM 26348: 5 reactions and 5 genes.
The model file names no subsystems; reactions are grouped by the subsystem or pathway that their identifiers have in BiGG, VMH, KEGG or MetaCyc, so a group may be only a fragment of its pathway.

reaction | equation | compartment | EC | gene rule | PMID
L-alanine dehydrogenase | L-Alanine + H2O + NAD+ => H+ + NADH + Ammonium + Pyruvate | cytosol | 1.4.1.1 | WP_092048205.1 | -
LL-diaminopimelate aminotransferase | LL-2,6-Diaminoheptanedioate + 2-Oxoglutarate => L-Glutamate + H+ + H2O + 2,3,4,5-Tetrahydrodipicolinate | cytosol | 2.6.1.83 | WP_092046916.1 | -
Ornithine transacetylase | N2-Acetyl-L-ornithine + L-Glutamate <=> N-Acetyl-L-glutamate + Ornithine | cytosol | 2.3.1.35 | WP_092054150.1 or WP_092055588.1 | -
PUTA3 | L-Glutamate 5-semialdehyde + H2O + NAD+ => L-Glutamate + 2 H+ + NADH | cytosol | 1.2.1.88 | WP_092049265.1 | -
Phosphoserine:homoserine phosphotransferase | L-Homoserine + O-Phospho-L-serine => O-Phospho-L-homoserine + L-Serine | cytosol | - | - | -

Genes: WP_092048205.1, WP_092046916.1, WP_092054150.1, WP_092055588.1, WP_092049265.1

Subsystem: Amino Acid Metabolism